L-lysine biosynthesis via DAP pathway in Sutcliffiella cohnii

Class: Amino-acid biosynthesis. Proteins placed by automatic annotation (unreviewed entries).

Sub-pathway: (S)-tetrahydrodipicolinate from L-aspartate
Step 1 of 4: aspartate kinase (EC 2.7.2.4). Genes: BC6307_12335 (A0A223KRE7), BC6307_16570 (A0A223KTF8), BC6307_18700 (A0A223KUI1)
  L-aspartate + ATP = 4-phospho-L-aspartate + ADP [RHEA:23776]
Step 2 of 4: aspartate-semialdehyde dehydrogenase (EC 1.2.1.11). Genes: asd (BC6307_12340, A0A223KRJ0)
  L-aspartate 4-semialdehyde + phosphate + NADP(+) = 4-phospho-L-aspartate + NADPH + H(+) [RHEA:24284]
Step 3 of 4: 4-hydroxy-tetrahydrodipicolinate synthase (EC 4.3.3.7). Genes: dapA (BC6307_12330, A0A223KR88)
  L-aspartate 4-semialdehyde + pyruvate = (2S,4S)-4-hydroxy-2,3,4,5-tetrahydrodipicolinate + H2O + H(+) [RHEA:34171]
Step 4 of 4: 4-hydroxy-tetrahydrodipicolinate reductase (EC 1.17.1.8). Genes: dapB (BC6307_13495, A0A223KS99)
  (S)-2,3,4,5-tetrahydrodipicolinate + NAD(+) + H2O = (2S,4S)-4-hydroxy-2,3,4,5-tetrahydrodipicolinate + NADH + H(+) [RHEA:35323]
  (S)-2,3,4,5-tetrahydrodipicolinate + NADP(+) + H2O = (2S,4S)-4-hydroxy-2,3,4,5-tetrahydrodipicolinate + NADPH + H(+) [RHEA:35331]

Sub-pathway: LL-2,6-diaminopimelate from (S)-tetrahydrodipicolinate (acetylase route)
Step 1 of 3: tetrahydrodipicolinate N-acetyltransferase (EC 2.3.1.89). Genes: dapH (BC6307_09980, A0A223KQ95)
  (S)-2,3,4,5-tetrahydrodipicolinate + acetyl-CoA + H2O = L-2-acetamido-6-oxoheptanedioate + CoA [RHEA:13085]
Step 3 of 3: N-acetyldiaminopimelate deacetylase (EC 3.5.1.47). Genes: BC6307_09985 (A0A223KQD3)
  N-acetyl-(2S,6S)-2,6-diaminopimelate + H2O = (2S,6S)-2,6-diaminopimelate + acetate [RHEA:20405]

Sub-pathway: LL-2,6-diaminopimelate from (S)-tetrahydrodipicolinate (succinylase route)
Step 3 of 3: succinyl-diaminopimelate desuccinylase (EC 3.5.1.18). Genes: BC6307_06000 (A0A223KND7), BC6307_22675 (A0A223KWQ1)
  N-succinyl-(2S,6S)-2,6-diaminopimelate + H2O = (2S,6S)-2,6-diaminopimelate + succinate [RHEA:22608]

Sub-pathway: DL-2,6-diaminopimelate from LL-2,6-diaminopimelate
Step 1 of 1: diaminopimelate epimerase (EC 5.1.1.7). Genes: dapF (BC6307_18620, A0A223KUI8)
  (2S,6S)-2,6-diaminopimelate = meso-2,6-diaminopimelate [RHEA:15393]

Sub-pathway: L-lysine from DL-2,6-diaminopimelate
Step 1 of 1: diaminopimelate decarboxylase (EC 4.1.1.20). Genes: lysA (BC6307_13955, A0A223KS40)
  meso-2,6-diaminopimelate + H(+) = L-lysine + CO2 [RHEA:15101]
